Organism: Exophiala mesophila. Proteins placed by automatic annotation (unreviewed entries).

Member: ribonucleoside-diphosphate reductase (EC 1.17.4.1). Genes: PV10_08278 (A0A0D1XK99)
  a 2'-deoxyribonucleoside 5'-diphosphate + [thioredoxin]-disulfide + H2O = a ribonucleoside 5'-diphosphate + [thioredoxin]-dithiol [RHEA:23252]

Pathway: DNA replication (genetic information processing) in Exophiala mesophila.
